EMBL GEMs Microvirga lotononidis WSM3557: Cysteine Metabolism
Organism: Microvirga lotononidis WSM3557
10 reactions and 25 genes.
The model file names no subsystems; reactions are grouped by the subsystem or pathway that their identifiers have in BiGG, VMH, KEGG or MetaCyc, so a group may be only a fragment of its pathway.

- Cys-Gly + H2O => L-Cysteine + Glycine in the cytosol. Alanyl aminopeptidase (cys-gly) (EC 3.4.13.18), encoded by WP_009493914.1 or WP_009494569.1 or WP_040639171.1.
- L-Cysteine + H2O => Hydrogen sulfide + Ammonium + Pyruvate in the cytosol. Cysteine Desulfhydrase (EC 4.4.1.8), encoded by WP_009489469.1 or WP_009490170.1.
- O-Acetyl-L-serine + Hydrogen sulfide => Acetate + L-Cysteine + H+ in the cytosol. Cysteine synthase (EC 2.5.1.65), encoded by WP_009490483.1 or WP_009490810.1 or WP_009492695.1 or WP_009763015.1 or WP_009764341.1.
- ATP + GTP + H2O + Sulfate => Adenosine 5'-phosphosulfate + GDP + Phosphate + Diphosphate in the cytosol. Sulfate adenyltransferase (EC 2.7.7.4), encoded by WP_009764297.1 or (WP_009489126.1 and WP_009489127.1) or (WP_009489127.1 and WP_009493230.1).
- Adenosine 5'-phosphosulfate + ATP => ADP + H+ + 3'-Phosphoadenylyl sulfate in the cytosol. Adenylyl-sulfate kinase (EC 2.7.1.25), encoded by WP_009489129.1.
- 3'-Phosphoadenylyl sulfate + Reduced thioredoxin => 2 H+ + Adenosine 3',5'-bisphosphate + Sulfite + Oxidized thioredoxin in the cytosol. Phosphoadenylyl-sulfate reductase (thioredoxin) (EC 1.8.4.8), encoded by WP_009490441.1.
- H2O + Adenosine 3',5'-bisphosphate => AMP + Phosphate in the cytosol. 3',5'-bisphosphate nucleotidase (EC 3.1.3.7), encoded by WP_009763773.1 or WP_009764561.1 or WP_040639082.1.
- Glutaredoxin (reduced) + 3'-Phosphoadenylyl sulfate => Glutaredoxin (oxidized) + 2 H+ + Adenosine 3',5'-bisphosphate + Sulfite in the cytosol. Phosphoadenylyl-sulfate reductase (glutaredoxin) (EC 1.8.4.8), encoded by WP_009493286.1 or WP_009763309.1.
- Acetyl-CoA + L-Serine <=> O-Acetyl-L-serine + Coenzyme A in the cytosol. Serine O-acetyltransferase (EC 2.3.1.30), encoded by WP_009489438.1 or WP_040638363.1 or WP_083861249.1.
- O-Acetyl-L-serine + Thiosulfate => Acetate + S-Sulfo-L-cysteine in the cytosol. O-acetyl-L-serine sulfhydrylase (EC 2.5.1.47), encoded by WP_040637794.1.